Sobic.008G021800 targets
Sorghum bicolor, PlantRegMap

Method: promoter motif matches that lie in conserved elements or pass the FunTFBS conservation filter

Targets with a functional binding site (FunTFBS) (3):
Sobic.002G329900, Sobic.003G370200, Sobic.004G333200

Targets with a motif in a conserved element (46):
Sobic.010G219500, Sobic.008G020700, Sobic.005G231700, Sobic.003G234800, Sobic.001G491800, Sobic.003G333000, Sobic.003G297700, Sobic.003G142400, Sobic.010G173500, Sobic.001G305500, Sobic.002G275100, Sobic.003G283000, Sobic.004G272800, Sobic.006G058600, Sobic.001G102350, Sobic.002G147600, Sobic.004G189800, Sobic.010G110100, Sobic.005G019800, Sobic.005G128200, Sobic.003G054900, Sobic.001G492000, Sobic.008G010900, Sobic.008G082400, Sobic.004G224900,
Sobic.001G328850, Sobic.006G233600, Sobic.002G258000, Sobic.001G115600, Sobic.006G129600, Sobic.001G415300, Sobic.007G048600, Sobic.003G338801, Sobic.009G153500, Sobic.004G017500, Sobic.001G440600, Sobic.002G291500, Sobic.003G331700, Sobic.004G235100, Sobic.002G223401, Sobic.009G160000, Sobic.007G179266, Sobic.003G317200, Sobic.004G085100, Sobic.002G383800, Sobic.008G052000
